Target: Chkb
Organism: Mus musculus (translated from human by orthology)
Evidence: text mining, prediction, high-throughput screens or automatic expansion of pathway diagrams; not curated as such by hand
Identifier: O55229
Protein name: Choline/ethanolamine kinase

Text-mined or predicted regulation:
Transcription factors without a cited paper, each regulates transcription of Chkb: Cebpa, E2f4, Fos, Hnf4a, Mitf, Stat1 [PAZAR, DoRothEA confidence D]